Organism: Faecalibacterium prausnitzii A2165, genome GCF_002734145.1 (Clostridia); 3 of 14 orthologous groups of one pathway present.

- GlnS, Glutamyl-tRNA synthetase (COG0008; EC 6.1.1.17): CG447_RS06045 (WP_005936441.1, 552 aa), CG447_RS09090 (WP_005929210.1, 314 aa), CG447_RS10160 (WP_005934586.1, 472 aa)
- HemN, Coproporphyrinogen III oxidase, SAM-dependent (COG0635; EC 1.3.98.3): CG447_RS03900 (WP_005933443.1, 489 aa), CG447_RS06230 (WP_035393292.1, 360 aa)
- FldA, Protoporphyrinogen IX dehydrogenase (menaquionone) (COG0716; EC 1.3.5.3): CG447_RS01520 (WP_035394083.1, 138 aa), CG447_RS09650 (WP_005934750.1, 159 aa), CG447_RS14495 (WP_035393763.1, 167 aa)
Not found in this genome: HemA (COG0373), HemL (COG0001), HemB (COG0113), HemC (COG0181), HemD (COG1587), HemE (COG0407), HemF (COG0408), HemY (COG1232), HemJ (COG1981), HemH (COG0276), CysG2 (COG1648)

Pathway or system: Heme biosynthesis.
